A KEGG organism pathway
Organism: Maridesulfovibrio salexigens (Prokaryotes > Bacteria > Thermodesulfobacteriota > Maridesulfovibrio)
Genes are placed on KEGG's reference pathway by orthology. The organism may not use every step.

[Reactions]
- Phenylacetic acid => Phenylacetyl-CoA. ATP + Phenylacetic acid + CoA <=> AMP + Diphosphate + Phenylacetyl-CoA (R02539, EC 6.2.1.30). Catalysed by phenylacetate-CoA ligase: Desal_0990, Desal_2493.
- Phenylpyruvate <=> L-Phenylalanine. L-Phenylalanine + 2-Oxoglutarate <=> Phenylpyruvate + L-Glutamate (R00694, EC 2.6.1.1, 2.6.1.9). Catalysed by aspartate aminotransferase: Desal_3772; histidinol-phosphate aminotransferase: Desal_0178, Desal_2940; aspartate aminotransferase: Desal_3407.
- D-Phenylalanine <=> Phenylpyruvate. D-Phenylalanine + 2-Oxoglutarate <=> Phenylpyruvate + D-Glutamate (R01582, EC 2.6.1.21). Catalysed by D-alanine transaminase: Desal_1397.
- L-Phenylalanine => 2-Phenylacetamide. L-Phenylalanine + Oxygen <=> 2-Phenylacetamide + CO2 (R00698, EC 1.11.1.21). Catalysed by catalase-peroxidase: Desal_1269.

This pathway is Phenylalanine metabolism - Maridesulfovibrio salexigens.
KEGG pathway dsa00360
Class: Metabolism > Amino acid metabolism
